Organism: Ananas comosus
Source: MapMan bin assignment (PLAZA 5.0)

Genes assigned to this bin (215):
Aco000290, Aco000326, Aco000953, Aco000978, Aco001321, Aco001343, Aco001387, Aco001621, Aco002042, Aco002120, Aco002681, Aco003238, Aco003484, Aco004322, Aco004442, Aco004473, Aco004544, Aco004593, Aco005092, Aco005225, Aco005313, Aco005410, Aco005598, Aco005649, Aco005658,
Aco005967, Aco005980, Aco006107, Aco006183, Aco006870, Aco007337, Aco007455, Aco007762, Aco007842, Aco008068, Aco009011, Aco009084, Aco009086, Aco009164, Aco009680, Aco009759, Aco010569, Aco010759, Aco011064, Aco011086, Aco011207, Aco011307, Aco011785, Aco011838, Aco011983,
Aco012688, Aco012689, Aco012690, Aco012697, Aco012984, Aco013072, Aco013209, Aco013369, Aco013403, Aco013448, Aco013523, Aco013545, Aco013938, Aco014428, Aco014431, Aco014437, Aco014461, Aco014658, Aco015015, Aco015083, Aco015186, Aco015248, Aco015329, Aco015676, Aco015899,
Aco016334, Aco016449, Aco016451, Aco016458, Aco016632, Aco016653, Aco016669, Aco016671, Aco017118, Aco017223, Aco017547, Aco017618, Aco017621, Aco017745, Aco018313, Aco018343, Aco018717, Aco019065, Aco019079, Aco019199, Aco019235, Aco019236, Aco019243, Aco019770, Aco020139,
Aco020140, Aco020143, Aco021997, Aco021998, Aco022047, Aco022175, Aco022229, Aco022295, Aco022296, Aco022687, Aco022964, Aco023387, Aco023683, Aco023825, Aco023893, Aco023898, Aco023922, Aco023975, Aco024039, Aco024041, Aco024279, Aco024286, Aco024327, Aco024595, Aco024881,
Aco025035, Aco025092, Aco025569, Aco025690, Aco025913, Aco025914, Aco026024, Aco026257, Aco026565, Aco026666, Aco026685, Aco026688, Aco027075, Aco027085, Aco027228, Aco027583, Aco027700, Aco027812, Aco028004, Aco028043, Aco028525, Aco028528, Aco029081, Aco029175, Aco029179,
Aco029180, Aco029267, Aco029343, Aco029390, Aco029466, Aco029467, Aco029691, Aco029694, Aco029821, Aco030085, Aco030134, Aco030567, Aco030646, Aco030661, Aco030667, Aco031106, Aco031215, Aco031221, Aco031225, Aco031412, Aco031487, Aco031518, Aco031611, LOC109706453, LOC109707230,
LOC109707653, LOC109708449, LOC109708468, LOC109708571, LOC109709889, LOC109710046, LOC109710719, LOC109711014, LOC109712473, LOC109712619, LOC109714163, LOC109714510, LOC109714549, LOC109715295, LOC109715671, LOC109716023, LOC109716189, LOC109718425, LOC109719711, LOC109720023, LOC109721256, LOC109721835, LOC109721893, LOC109722342, LOC109723583,
LOC109723806, LOC109724107, LOC109724454, LOC109725407, LOC109725457, LOC109725736, LOC109725989, LOC109726022, LOC109726048, LOC109726336, LOC109726650, LOC109727014, LOC109727336, LOC109728283, LOC109729025

MapMan bin: Enzyme classification > EC_2 transferases > EC_2.7 transferase transferring phosphorus-containing group
Identifier: 50.2.7
Parent bin: Enzyme classification > EC_2 transferases
